Sec pathway in Ketobacter alkanivorans GI5

Genome GCF_002863865.1 (Gammaproteobacteria); 8 of 9 orthologous groups present.

- SecA, Preprotein translocase subunit SecA (COG0653): Kalk_RS17490 (WP_101895476.1, 909 aa)
- SecB, Preprotein translocase subunit SecB (COG1952): Kalk_RS08440 (WP_101893811.1, 159 aa)
- SecE, Preprotein translocase subunit SecE (COG0690): Kalk_RS06410 (WP_101893414.1, 123 aa)
- SecG, Protein translocase subunit SecG (COG1314): Kalk_RS06840 (WP_233716840.1, 133 aa)
- SecY, Preprotein translocase subunit SecY (COG0201): Kalk_RS06245 (WP_101893382.1, 446 aa)
- Srp, Signal recognition particle GTPase Srp/Ffh (COG0541): Kalk_RS05205 (WP_101893195.1, 463 aa)
- FtsY, Signal recognition particle GTPase FtsY (COG0552): Kalk_RS12690 (WP_199767907.1, 386 aa)
- YidC, Membrane protein insertase Oxa1/YidC/SpoIIIJ (COG0706): Kalk_RS11835 (WP_101894448.1, 561 aa)
Not found in this genome: Oxa1 (COG1422)
